# Nonribosomal peptide structures - Geomonas subterranea
KEGG pathway gsub01054
Organism: Geomonas subterranea (Prokaryotes > Bacteria > Thermodesulfobacteriota > Geomonas)
Projected from a reference pathway through KEGG orthologs, so not all of it need apply to this organism.
Class: Metabolism > Metabolism of terpenoids and polyketides

[Genes]
* KP001_00545: amino acid racemase [K01779; EC 5.1.1.13]
